A KEGG organism pathway
Organism: Isoptericola dokdonensis (Prokaryotes > Bacteria > Actinomycetota > Isoptericola)
Projected from a reference pathway through KEGG orthologs, so not all of it need apply to this organism.

[Reactions]
* Cyclohexane-1-carboxylate => trans-4-Hydroxycyclohexanecarboxylate. Cyclohexane-1-carboxylate + 2 Reduced ferredoxin + Oxygen + 2 H+ <=> trans-4-Hydroxycyclohexanecarboxylate + 2 Oxidized ferredoxin + H2O (R13327, EC 1.14.15.40). Catalysed by 3-phenylpropionate/trans-cinnamate dioxygenase ferredoxin reductase component: thcD (I598_2943).
* Catechol => 2-Hydroxymuconate semialdehyde. Catechol + Oxygen <=> 2-Hydroxymuconate semialdehyde (R00816, EC 1.13.11.2). Catalysed by catechol 2,3-dioxygenase: catE (I598_1481).
* 2-Hydroxymuconate <=> gamma-Oxalocrotonate (R03966, EC 5.3.2.6). Catalysed by 4-oxalocrotonate tautomerase: I598_2668.
* 3-Oxoadipyl-CoA => Succinyl-CoA + Acetyl-CoA. Succinyl-CoA + Acetyl-CoA <=> CoA + 3-Oxoadipyl-CoA (R00829, EC 2.3.1.16). Catalysed by acetyl-CoA acyltransferase: paaJ (I598_0460).
* 3-Oxopimeloyl-CoA => Glutaryl-CoA. 3-Oxopimeloyl-CoA + CoA <=> Glutaryl-CoA + Acetyl-CoA (R05586, EC 2.3.1.16). Catalysed by acetyl-CoA acyltransferase: paaJ.
* Glutaryl-CoA => Crotonoyl-CoA. Glutaryl-CoA + Electron-transferring flavoprotein <=> Crotonoyl-CoA + Reduced electron-transferring flavoprotein + CO2 (R02488, EC 1.3.8.6). Catalysed by glutaryl-CoA dehydrogenase: mmgC_1 (I598_0818), mmgC_2 (I598_2891).
* Acetoacetyl-CoA => Acetyl-CoA. 2 Acetyl-CoA <=> CoA + Acetoacetyl-CoA (R00238, EC 2.3.1.16, 2.3.1.9). Catalysed by acetyl-CoA C-acetyltransferase: pcaF (I598_0817), yhfS (I598_1195), I598_1390, fadI (I598_2044); acetyl-CoA acyltransferase: paaJ.
* 3-Sulfocatechol => 2-Hydroxymuconate. 3-Sulfocatechol + Oxygen + H2O <=> 2-Hydroxymuconate + Sulfite (R07795, EC 1.13.11.2). Catalysed by catechol 2,3-dioxygenase: catE.

[Compounds on the reference map, across all species]
Pyruvate; Acetyl-CoA; Oxaloacetate; Acetaldehyde; Catechol; Succinyl-CoA; Phenol; 4-Hydroxybenzoate; Benzoate; 2,3-Dihydroxybenzoate; 3,4-Dihydroxybenzoate; Acetoacetyl-CoA; Benzoyl-CoA; Glutaryl-CoA; Hydroquinone; 3-Hydroxybenzoate; 2-Hydroxy-2,4-pentadienoate; 2,5-Dihydroxybenzoate; 2-Hydroxymuconate semialdehyde; 3-Oxoadipate; Crotonoyl-CoA; Pimeloyl-CoA; (S)-3-Hydroxybutanoyl-CoA; 3-Carboxy-cis,cis-muconate; 2-Carboxy-2,5-dihydro-5-oxofuran-2-acetate; Benzene; Resorcinol; 2-Maleylacetate; 3-Oxoadipyl-CoA; Glutaconyl-1-CoA; cis,cis-Muconate; 2-Hydroxymuconate; 4-Methoxybenzoate; Benzene-1,2,4-triol; 4-Hydroxybenzoyl-CoA; gamma-Oxalocrotonate; 2-Oxo-2,3-dihydrofuran-5-acetate; 4-Hydroxy-2-oxopentanoate; 2-Pyrone-4,6-dicarboxylate; 3-Hydroxy-cis,cis-muconate; 4-Oxocyclohexanecarboxylate; cis-1,2-Dihydrobenzene-1,2-diol; 4-Carboxy-4-hydroxy-2-oxoadipate; (1E,3E)-4-Hydroxybuta-1,3-diene-1,2,4-tricarboxylate; trans-4-Hydroxycyclohexanecarboxylate; (1E)-4-Oxobut-1-ene-1,2,4-tricarboxylate; 3-Carboxy-2-hydroxymuconate semialdehyde; 4-Carboxy-2-hydroxymuconate semialdehyde; 3-Carboxy-2,5-dihydro-5-oxofuran-2-acetate; 2-Hydroxy-2-hydropyrone-4,6-dicarboxylate; Parapyruvate; 4-Methylene-2-oxoglutarate; (1R,6S)-1,6-Dihydroxycyclohexa-2,4-diene-1-carboxylate; Cyclohexa-1,5-diene-1-carbonyl-CoA; 2-Aminobenzenesulfonate; 3-Sulfocatechol; 3-Hydroxypimeloyl-CoA; 3-Oxopimeloyl-CoA; 6-Carboxyhex-2-enoyl-CoA; 6-Hydroxycyclohex-1-ene-1-carbonyl-CoA; Cyclohexa-2,5-diene-1-carbonyl-CoA; Cyclohexa-1,4-diene-1-carbonyl-CoA; Cyclohex-1-ene-1-carbonyl-CoA; 2-Hydroxycyclohexane-1-carbonyl-CoA; 2-Oxocyclohexane-1-carbonyl-CoA; 6-Oxocyclohex-1-ene-1-carbonyl-CoA; Cyclohexane-1-carboxylate; Cyclohexane-1-carbonyl-CoA; 5-Carboxy-2-pentenoyl-CoA; (S)-5-Oxo-2,5-dihydrofuran-2-acetate; 3,4-Didehydroadipyl-CoA; 3,4-Didehydroadipyl-CoA semialdehyde; 2,3-Epoxy-2,3-dihydrobenzoyl-CoA; 2,6-Dihydroxybenzoate; cis-4-Hydroxycyclohexane-1-carboxylate; 4-Oxocyclohex-2-ene-1-carboxylate; 4-Oxocyclohex-2,5-dienecarboxylate

This pathway is Benzoate degradation - Isoptericola dokdonensis.
KEGG pathway ido00362
Class: Metabolism > Xenobiotics biodegradation and metabolism

[Related pathways]
* Glycolysis / Gluconeogenesis; Citrate cycle (TCA cycle); Tyrosine metabolism; Phenylalanine metabolism; Folate biosynthesis
